Pathway: Valine, leucine and isoleucine degradation - Drosophila miranda
KEGG pathway dmn00280
Organism: Drosophila miranda (Eukaryotes > Animals > Insects > Diptera)
Derived from the reference map by orthology, which does not show that the pathway is active here.
Class: Metabolism > Amino acid metabolism

[Leucine degradation, leucine => acetoacetate + acetyl-CoA (module M00036, complete in this genome)]
(1) L-Leucine <=> 4-Methyl-2-oxopentanoate. L-Leucine + 2-Oxoglutarate <=> 4-Methyl-2-oxopentanoate + L-Glutamate (R01090, EC 2.6.1.42). Catalysed by branched-chain amino acid aminotransferase: Bcat (108164613).
(2) 4-Methyl-2-oxopentanoate + Enzyme N6-(lipoyl)lysine => [Dihydrolipoyllysine-residue (2-methylpropanoyl)transferase] S-(3-methylbutanoyl)dihydrolipoyllysine. 4-Methyl-2-oxopentanoate + Thiamin diphosphate <=> 3-Methyl-1-hydroxybutyl-ThPP + CO2 (R07601, EC 1.2.4.4). Catalysed by 2-oxoisovalerate dehydrogenase E1 component subunit alpha: BckdhA (108155459); 2-oxoisovalerate dehydrogenase E1 component subunit beta: 117186222, BckdhB (117188899). Then: 3-Methyl-1-hydroxybutyl-ThPP + Enzyme N6-(lipoyl)lysine <=> [Dihydrolipoyllysine-residue (2-methylpropanoyl)transferase] S-(3-methylbutanoyl)dihydrolipoyllysine + Thiamin diphosphate (R07602, EC 1.2.4.4). Catalysed by 2-oxoisovalerate dehydrogenase E1 component subunit alpha: BckdhA; 2-oxoisovalerate dehydrogenase E1 component subunit beta: 117186222, BckdhB.
(3) [Dihydrolipoyllysine-residue (2-methylpropanoyl)transferase] S-(3-methylbutanoyl)dihydrolipoyllysine => 3-Methylbutanoyl-CoA + Enzyme N6-(dihydrolipoyl)lysine. 3-Methylbutanoyl-CoA + Enzyme N6-(dihydrolipoyl)lysine <=> CoA + [Dihydrolipoyllysine-residue (2-methylpropanoyl)transferase] S-(3-methylbutanoyl)dihydrolipoyllysine (R04097, EC 2.3.1.168). Catalysed by 2-oxoisovalerate dehydrogenase E2 component (dihydrolipoyl transacylase): Dbct (108164107), 117186630.
(4) Enzyme N6-(dihydrolipoyl)lysine => Enzyme N6-(lipoyl)lysine. Enzyme N6-(dihydrolipoyl)lysine + NAD+ <=> Enzyme N6-(lipoyl)lysine + NADH + H+ (R07618, EC 1.8.1.4). Catalysed by dihydrolipoyl dehydrogenase: 108151259.
(5) From the product of step 3: 3-Methylbutanoyl-CoA => 3-Methylcrotonyl-CoA. 3-Methylbutanoyl-CoA + FAD <=> 3-Methylcrotonyl-CoA + FADH2 (R04095, EC 1.3.8.4, 1.3.8.7). Catalysed by acyl-CoA dehydrogenase: Mcad (108151814); isovaleryl-CoA dehydrogenase: 108153370.
(6) 3-Methylcrotonyl-CoA => 3-Methylglutaconyl-CoA. ATP + 3-Methylcrotonyl-CoA + HCO3- <=> ADP + Orthophosphate + 3-Methylglutaconyl-CoA (R04138, EC 6.4.1.4). Catalysed by 3-methylcrotonyl-CoA carboxylase alpha subunit: Mccc1 (108157233); 3-methylcrotonyl-CoA carboxylase beta subunit: 108160587.
(7) 3-Methylglutaconyl-CoA <=> (S)-3-Hydroxy-3-methylglutaryl-CoA. (S)-3-Hydroxy-3-methylglutaryl-CoA <=> 3-Methylglutaconyl-CoA + H2O (R02085, EC 4.2.1.18). Catalysed by methylglutaconyl-CoA hydratase: 108160305.
(8) (S)-3-Hydroxy-3-methylglutaryl-CoA => Acetoacetate. (S)-3-Hydroxy-3-methylglutaryl-CoA <=> Acetyl-CoA + Acetoacetate (R01360, EC 4.1.3.4). Catalysed by hydroxymethylglutaryl-CoA lyase: 108162118.

[Further reactions]
* 3-Methyl-2-oxobutanoic acid + Thiamin diphosphate => 2-Methyl-1-hydroxypropyl-ThPP. 3-Methyl-2-oxobutanoic acid + Thiamin diphosphate <=> 2-Methyl-1-hydroxypropyl-ThPP + CO2 (R07599, EC 1.2.4.4). Catalysed by 2-oxoisovalerate dehydrogenase E1 component subunit alpha: BckdhA; 2-oxoisovalerate dehydrogenase E1 component subunit beta: 117186222, BckdhB.
* 2-Methyl-1-hydroxypropyl-ThPP + Enzyme N6-(lipoyl)lysine <=> [Dihydrolipoyllysine-residue (2-methylpropanoyl)transferase] S-(2-methylpropanoyl)dihydrolipoyllysine + Thiamin diphosphate (R07600, EC 1.2.4.4). Catalysed by 2-oxoisovalerate dehydrogenase E1 component subunit alpha: BckdhA; 2-oxoisovalerate dehydrogenase E1 component subunit beta: 117186222, BckdhB.
* (S)-3-Methyl-2-oxopentanoic acid + Thiamin diphosphate => 2-Methyl-1-hydroxybutyl-ThPP. (S)-3-Methyl-2-oxopentanoic acid + Thiamin diphosphate <=> 2-Methyl-1-hydroxybutyl-ThPP + CO2 (R07603, EC 1.2.4.4). Catalysed by 2-oxoisovalerate dehydrogenase E1 component subunit alpha: BckdhA; 2-oxoisovalerate dehydrogenase E1 component subunit beta: 117186222, BckdhB.
* Enzyme N6-(lipoyl)lysine + 2-Methyl-1-hydroxybutyl-ThPP => [Dihydrolipoyllysine-residue (2-methylpropanoyl)transferase] S-(2-methylbutanoyl)dihydrolipoyllysine + Thiamin diphosphate. 2-Methyl-1-hydroxybutyl-ThPP + Enzyme N6-(lipoyl)lysine <=> [Dihydrolipoyllysine-residue (2-methylpropanoyl)transferase] S-(2-methylbutanoyl)dihydrolipoyllysine + Thiamin diphosphate (R07604, EC 1.2.4.4). Catalysed by 2-oxoisovalerate dehydrogenase E1 component subunit alpha: BckdhA; 2-oxoisovalerate dehydrogenase E1 component subunit beta: 117186222, BckdhB.
* [Dihydrolipoyllysine-residue (2-methylpropanoyl)transferase] S-(2-methylbutanoyl)dihydrolipoyllysine => (S)-2-Methylbutanoyl-CoA + Enzyme N6-(dihydrolipoyl)lysine. (S)-2-Methylbutanoyl-CoA + Enzyme N6-(dihydrolipoyl)lysine <=> CoA + [Dihydrolipoyllysine-residue (2-methylpropanoyl)transferase] S-(2-methylbutanoyl)dihydrolipoyllysine (R03174, EC 2.3.1.168). Catalysed by 2-oxoisovalerate dehydrogenase E2 component (dihydrolipoyl transacylase): Dbct, 117186630.
* (S)-2-Methylbutanoyl-CoA => 2-Methylbut-2-enoyl-CoA. (S)-2-Methylbutanoyl-CoA + Acceptor <=> 2-Methylbut-2-enoyl-CoA + Reduced acceptor (R03172, EC 1.3.8.1, 1.3.8.5, 1.3.8.7). Catalysed by butyryl-CoA dehydrogenase: Arc42 (108155181), 108157787; acyl-CoA dehydrogenase: Mcad; short-chain 2-methylacyl-CoA dehydrogenase: 108153425.
* 2-Methylbut-2-enoyl-CoA => (2S,3S)-3-Hydroxy-2-methylbutanoyl-CoA. (2S,3S)-3-Hydroxy-2-methylbutanoyl-CoA <=> 2-Methylbut-2-enoyl-CoA + H2O (R04204, EC 4.2.1.17). Catalysed by enoyl-CoA hydratase: Echs1 (108160619), 117193972; enoyl-CoA hydratase / long-chain 3-hydroxyacyl-CoA dehydrogenase: Mtpalpha (108161786).
* (2S,3S)-3-Hydroxy-2-methylbutanoyl-CoA <=> 2-Methylacetoacetyl-CoA. (2S,3S)-3-Hydroxy-2-methylbutanoyl-CoA + NAD+ <=> 2-Methylacetoacetyl-CoA + NADH + H+ (R04203, EC 1.1.1.178, 1.1.1.35). Catalysed by 3-hydroxyacyl-CoA dehydrogenase / 3-hydroxy-2-methylbutyryl-CoA dehydrogenase: scu (108156573).
* 2-Methylacetoacetyl-CoA => Propanoyl-CoA + Acetyl-CoA. Propanoyl-CoA + Acetyl-CoA <=> CoA + 2-Methylacetoacetyl-CoA (R00927, EC 2.3.1.16). Catalysed by acetyl-CoA acyltransferase 2: yip2 (108162053); acetyl-CoA acyltransferase: 108160578, 117188168.
* Acetyl-CoA <=> Acetoacetyl-CoA. 2 Acetyl-CoA <=> CoA + Acetoacetyl-CoA (R00238, EC 2.3.1.16, 2.3.1.9). Catalysed by acetyl-CoA C-acetyltransferase: Acat2 (108151204), Acat1 (108155958); acetyl-CoA acyltransferase 2: yip2; acetyl-CoA acyltransferase: 108160578, 117188168.
* Acetyl-CoA + Acetoacetyl-CoA => (S)-3-Hydroxy-3-methylglutaryl-CoA. (S)-3-Hydroxy-3-methylglutaryl-CoA + CoA <=> Acetyl-CoA + H2O + Acetoacetyl-CoA (R01978, EC 2.3.3.10). Catalysed by hydroxymethylglutaryl-CoA synthase: 108158767, 117185728.
* [Dihydrolipoyllysine-residue (2-methylpropanoyl)transferase] S-(2-methylpropanoyl)dihydrolipoyllysine => 2-Methylpropanoyl-CoA + Enzyme N6-(dihydrolipoyl)lysine. 2-Methylpropanoyl-CoA + Enzyme N6-(dihydrolipoyl)lysine <=> CoA + [Dihydrolipoyllysine-residue (2-methylpropanoyl)transferase] S-(2-methylpropanoyl)dihydrolipoyllysine (R02662, EC 2.3.1.168). Catalysed by 2-oxoisovalerate dehydrogenase E2 component (dihydrolipoyl transacylase): Dbct, 117186630.
* 2-Methylpropanoyl-CoA => 2-Methylprop-2-enoyl-CoA. 2-Methylpropanoyl-CoA + Acceptor <=> 2-Methylprop-2-enoyl-CoA + Reduced acceptor (R02661, EC 1.3.8.1, 1.3.8.5, 1.3.8.7). Catalysed by butyryl-CoA dehydrogenase: Arc42, 108157787; acyl-CoA dehydrogenase: Mcad; short-chain 2-methylacyl-CoA dehydrogenase: 108153425.
* 2-Methylprop-2-enoyl-CoA => (S)-3-Hydroxyisobutyryl-CoA. 2-Methylprop-2-enoyl-CoA + H2O <=> (S)-3-Hydroxyisobutyryl-CoA (R04224, EC 4.2.1.17). Catalysed by enoyl-CoA hydratase: Echs1, 117193972; enoyl-CoA hydratase / long-chain 3-hydroxyacyl-CoA dehydrogenase: Mtpalpha.
* (S)-3-Hydroxyisobutyryl-CoA => (S)-3-Hydroxyisobutyrate. (S)-3-Hydroxyisobutyryl-CoA + H2O <=> CoA + (S)-3-Hydroxyisobutyrate (R05064, EC 3.1.2.4). Catalysed by 3-hydroxyisobutyryl-CoA hydrolase: Hibch (108155122).
* (S)-3-Hydroxyisobutyrate <=> (S)-Methylmalonate semialdehyde. (S)-3-Hydroxyisobutyrate + NAD+ <=> (S)-Methylmalonate semialdehyde + NADH + H+ (R05066, EC 1.1.1.31). Catalysed by 3-hydroxyisobutyrate/3-hydroxypropionate dehydrogenase: 108160705, 117191284.
* (S)-Methylmalonate semialdehyde => Methylmalonate. (S)-Methylmalonate semialdehyde + NAD+ + H2O <=> Methylmalonate + NADH + H+ (R03869, EC 1.2.1.3). Catalysed by aldehyde dehydrogenase (NAD+): 108156052, 108163578, 108163579; aldehyde dehydrogenase family 7 member A1: Aldh7A1 (108151959).
* Methylmalonate => (R)-Methylmalonyl-CoA. Methylmalonate + CoA + ATP <=> (R)-Methylmalonyl-CoA + AMP + Diphosphate (R03383, EC 6.2.1.-). Catalysed by malonyl-CoA/methylmalonyl-CoA synthetase: 108163390, 108163922, Acsf3 (108164940).
* 3-Methylcrotonyl-CoA <=> 3-Hydroxyisovaleryl-CoA. 3-Hydroxyisovaleryl-CoA <=> 3-Methylcrotonyl-CoA + H2O (R04137, EC 4.2.1.17). Catalysed by enoyl-CoA hydratase: Echs1, 117193972; enoyl-CoA hydratase / long-chain 3-hydroxyacyl-CoA dehydrogenase: Mtpalpha.
* Acetoacetate <=> Acetoacetyl-CoA. Succinyl-CoA + Acetoacetate <=> Succinate + Acetoacetyl-CoA (R00410, EC 2.8.3.5). Catalysed by 3-oxoacid CoA-transferase: SCOT (108151741).
* L-Valine <=> 3-Methyl-2-oxobutanoic acid. L-Valine + 2-Oxoglutarate <=> 3-Methyl-2-oxobutanoic acid + L-Glutamate (R01214, EC 2.6.1.42). Catalysed by branched-chain amino acid aminotransferase: Bcat.
* (R)-3-Amino-2-methylpropanoate <=> 2-Methyl-3-oxopropanoate. (R)-3-Amino-2-methylpropanoate + Pyruvate <=> 2-Methyl-3-oxopropanoate + L-Alanine (R02050, EC 2.6.1.40). Catalysed by alanine-glyoxylate transaminase / (R)-3-amino-2-methylpropionate-pyruvate transaminase: 108152459.
* 2-Methyl-3-oxopropanoate => Propanoyl-CoA. 2-Methyl-3-oxopropanoate + CoA + NAD+ <=> Propanoyl-CoA + CO2 + NADH + H+ (R00922, EC 1.2.1.27). Catalysed by malonate-semialdehyde dehydrogenase (acetylating) / methylmalonate-semialdehyde dehydrogenase: 108163680.
* L-Isoleucine <=> (S)-3-Methyl-2-oxopentanoic acid. L-Isoleucine + 2-Oxoglutarate <=> (S)-3-Methyl-2-oxopentanoic acid + L-Glutamate (R02199, EC 2.6.1.42). Catalysed by branched-chain amino acid aminotransferase: Bcat.
* L-3-Aminoisobutanoate <=> (S)-Methylmalonate semialdehyde. L-3-Aminoisobutanoate + 2-Oxoglutarate <=> (S)-Methylmalonate semialdehyde + L-Glutamate (R04188, EC 2.6.1.22). Catalysed by 4-aminobutyrate aminotransferase / (S)-3-amino-2-methylpropionate transaminase: Gabat (108153319).

[Modules complete in this genome]
* Leucine degradation, leucine => acetoacetate + acetyl-CoA (M00036)
